Vesicle trafficking > post-Golgi trafficking > vesicle tethering > TRAPP-III-complex-specific components
Chlamydomonas reinhardtii, MapMan bin assignment (PLAZA 5.0)

Identifier: 22.3.4.7
Parent bin: Vesicle trafficking > post-Golgi trafficking > vesicle tethering
Child terms with annotated genes: Vesicle trafficking > post-Golgi trafficking > vesicle tethering > TRAPP-III-complex-specific components > component TRAPPC8/TRS85 (1)

Vesicle trafficking > post-Golgi trafficking > vesicle tethering > TRAPP-III-complex-specific components > component TRAPPC8/TRS85 (1):
CHLRE_01g024400v5
